Aromatic amino acid biosynthesis in Cellvibrio japonicus Ueda107

Genome GCF_000019225.1 (Gammaproteobacteria); 17 of 23 orthologous groups present.

- AroG1, 3-deoxy-D-arabino-heptulosonate 7-phosphate (DAHP) synthase (COG0722; EC 2.5.1.54): CJA_RS08475 (WP_012487361.1, 355 aa)
- AroB, 3-dehydroquinate synthetase (COG0337; EC 4.2.3.4): CJA_RS02055 (WP_041550928.1, 361 aa), CJA_RS15665 (WP_012488826.1, 399 aa)
- AroQ, 3-dehydroquinate dehydratase (COG0757; EC 4.2.1.10): CJA_RS13225 (WP_012488333.1, 148 aa)
- AroE, Shikimate 5-dehydrogenase (COG0169; EC 1.1.1.25): CJA_RS17285 (WP_012489163.1, 276 aa)
- AroK, Shikimate kinase (COG0703; EC 2.7.1.71): CJA_RS02050 (WP_012486099.1, 174 aa), CJA_RS12300 (WP_012488145.1, 177 aa)
- AroA, 5-enolpyruvylshikimate-3-phosphate synthase (COG0128; EC 2.5.1.19): CJA_RS03060 (WP_012486305.1, 428 aa)
- AroC, Chorismate synthase (COG0082; EC 4.2.3.5): CJA_RS09500 (WP_012487563.1, 366 aa)
- PheA, Chorismate mutase (COG1605; EC 5.4.99.5): CJA_RS10325 (WP_012487726.1, 369 aa)
- PheA2, Prephenate dehydratase (COG0077; EC 4.2.1.51): CJA_RS10325 (WP_012487726.1, 369 aa)
- TyrA, Prephenate dehydrogenase (COG0287; EC 1.3.1.12): CJA_RS10320 (WP_012487725.1, 304 aa)
- TrpE, Anthranilate/para-aminobenzoate synthases component I (COG0147): CJA_RS09910 (WP_012487645.1, 471 aa), CJA_RS12865 (WP_041551520.1, 491 aa)
- PabA, Anthranilate/para-aminobenzoate synthase component II (glutamine amidotransferase) (COG0512): CJA_RS12860 (WP_012488257.1, 193 aa)
- TrpD, Anthranilate phosphoribosyltransferase glycosyltransferase domain (COG0547; EC 2.4.2.18): CJA_RS12855 (WP_012488256.1, 343 aa)
- TrpF, Phosphoribosylanthranilate isomerase (COG0135; EC 5.3.1.24): CJA_RS08525 (WP_012487371.1, 215 aa)
- TrpC, Indole-3-glycerol phosphate synthase (COG0134; EC 4.1.1.48): CJA_RS12850 (WP_041552380.1, 265 aa)
- TrpA, Tryptophan synthase alpha chain (COG0159; EC 4.2.1.20): CJA_RS08535 (WP_012487373.1, 269 aa)
- TrpB, Tryptophan synthase beta chain (COG0133; EC 4.2.1.20): CJA_RS08530 (WP_012487372.1, 408 aa)
Not found in this genome: AroGA (COG2876), AroG2 (COG3200), AroD (COG0710), AroK2 (COG1685), AroH (COG4401), TrpB2 (COG1350)
